Organism: Helianthus annuus

Inferred computationally, by protein orthology, from the curated rice pathway; names of forms and residue numbers follow that pathway's proteins.

Steps (the source gives no order; links and order are inferred where one step's product is used by another):

(1) HOX12/OsGT1 transcription in seedling
Outputs: Homologues of HOX12/ OsGT1
Location: nucleoplasm
Where:
  Homologues of HOX12/ OsGT1 = any of HOX12/ OsGT1 (LOC110890411), HOX12/ OsGT1 (LOC110895736)
Followed by: step 2

(2) Expression of EUI1
Outputs: CYP714D1/EUI1 (LOC110872776)
Location: endoplasmic reticulum membrane
Activators (+): Homologues of HOX12/ OsGT1 [nucleoplasm]
Followed by: step 3

(3) deactivation (epoxydation) of GA4 by EUI1
GA4 [cytosol] → 16alpha,17-epoxy GA4
Catalyst: CYP714D1/EUI1 (LOC110872776) [endoplasmic reticulum membrane], monooxygenase activity
Where:
  GA4 = gibberellin A4

(4) Transcription of DWARF 14 (D14)
Outputs: Homologues of DWARF14 (D14)
Location: nucleoplasm
Inhibitors (-): OsMADS57 (LOC110884793)
Where:
  Homologues of DWARF14 (D14) = any of LOC110889485, LOC110895847

(5) Expression of DWARF3
Outputs: LOC110926454
Location: nucleoplasm
Leads on, in another pathway, to: DWARF3 (D3) [nucleoplasm]->D53/D3 complex [nucleoplasm]

(6) Positive regulation of ABA biosynthesis enzyme NCED1
Outputs: Homologues of NCED1
Location: plastid
Where:
  Homologues of NCED1 = any of NCED1 (LOC110873138), NCED1 (LOC110878258), NCED1 (LOC110915557), NCED1 (LOC110898252)

Members (11): LOC110872776, LOC110873138, LOC110878258, LOC110884793, LOC110889485, LOC110890411, LOC110895736, LOC110895847, LOC110898252, LOC110915557, LOC110926454

Name of the pathway: Strigolactone-mediated axillary bud dormancy and suppression of tillering
Plant Reactome R-HAN-9924511; GO: gravitropism (GO:0009630)

Part of: Shoot gravitropism: development, growth, and architecture of shoot in response to gravity